Biosynthesis of antibiotics in Saccharomyces cerevisiae S288C (part 2 of 3)
Subsystem of ecMitoYeast_batch (mitoYeast-GEM), a genome-scale metabolic model of Saccharomyces cerevisiae S288C. It holds 534 reactions and 219 genes.

- 3-phosphonato-D-glycerate(3-) + ATP + 5.1757e-07 holo_prot_P00560 → 1,3-bisphospho-D-glycerate + ADP in the cytoplasm. phosphoglycerate kinase (reversible) (No1), encoded by PGK1 [YCR012W].
- 1,3-bisphospho-D-glycerate + H+ + NADH → pmet_r_0486_REV in the cytoplasm. glyceraldehyde-3-phosphate dehydrogenase (reversible) (arm), encoded by TDH3 [YGR192C] or TDH1 [YJL052W] or TDH2 [YJR009C].
- 3.0525e-05 holo_prot_P00359 + pmet_r_0486_REV → glyceraldehyde 3-phosphate + NAD + phosphate in the cytoplasm. glyceraldehyde-3-phosphate dehydrogenase (reversible) (No1), encoded by TDH3 [YGR192C].
- glyceraldehyde 3-phosphate + sedoheptulose 7-phosphate → pmet_r_1048 in the cytoplasm. transaldolase (arm), encoded by NQM1 [YGR043C] or TAL1 [YLR354C].
- 2.1368e-05 holo_prot_P53228 + pmet_r_1048 → D-erythrose 4-phosphate + D-fructose 6-phosphate in the cytoplasm. transaldolase (No1), encoded by NQM1 [YGR043C].
- D-erythrose 4-phosphate + D-xylulose 5-phosphate → pmet_r_1050 in the cytoplasm. transketolase 2 (arm), encoded by TKL2 [YBR117C] or TKL1 [YPR074C].
- 4.0258e-06 holo_prot_P33315 + pmet_r_1050 → D-fructose 6-phosphate + glyceraldehyde 3-phosphate in the cytoplasm. transketolase 2 (No1), encoded by TKL2 [YBR117C].
- D-fructose 6-phosphate + L-glutamine → pmet_r_0477 in the cytoplasm. glutamine-fructose-6-phosphate transaminase (arm), encoded by YMR084W or GFA1 [YKL104C].
- 7.8247e-06 holo_prot_A2P2R3 + pmet_r_0477 → alpha-D-glucosamine 6-phosphate + L-glutamate in the cytoplasm. glutamine-fructose-6-phosphate transaminase (No1), encoded by YMR084W.
- alpha-D-glucosamine 6-phosphate + 9.4482e-05 holo_prot_P38628 → alpha-D-glucosamine 1-phosphate in the cytoplasm. phosphoglucosamine mutase (reversible) (No1), encoded by PCM1 [YEL058W].
- alpha-D-glucosamine 1-phosphate + 9.4482e-05 holo_prot_P38628 → alpha-D-glucosamine 6-phosphate in the cytoplasm. phosphoglucosamine mutase (No1), encoded by PCM1 [YEL058W].
- 7.8247e-06 holo_prot_P14742 + pmet_r_0477 → alpha-D-glucosamine 6-phosphate + L-glutamate in the cytoplasm. glutamine-fructose-6-phosphate transaminase (No2), encoded by GFA1 [YKL104C].
- ATP + D-fructose 6-phosphate → pmet_r_0886 in the cytoplasm. phosphofructokinase (arm), encoded by PFK2 [YMR205C] or (PFK1 [YGR240C] and PFK2 [YMR205C]).
- 7.7809e-07 holo_prot_P16862 + pmet_r_0886 → ADP + D-fructose 1,6-bisphosphate + H+ in the cytoplasm. phosphofructokinase (No1), encoded by PFK2 [YMR205C].
- D-fructose 1,6-bisphosphate + H2O + 3.9853e-06 holo_prot_P09201 → D-fructose 6-phosphate + phosphate in the cytoplasm. fructose-bisphosphatase (No1), encoded by FBP1 [YLR377C].
- D-fructose 6-phosphate + 4.0552e-07 holo_prot_P12709 → D-glucose 6-phosphate in the cytoplasm. glucose-6-phosphate isomerase (reversible) (No1), encoded by PGI1 [YBR196C].
- D-glucose 6-phosphate + 4.0552e-07 holo_prot_P12709 → D-fructose 6-phosphate in the cytoplasm. glucose-6-phosphate isomerase (No1), encoded by PGI1 [YBR196C].
- D-fructose 6-phosphate + 1.9701e-06 holo_prot_P29952 → D-mannose 6-phosphate in the cytoplasm. mannose-6-phosphate isomerase (reversible) (No1), encoded by PMI40 [YER003C].
- D-mannose 6-phosphate + 1.3889e-05 holo_prot_P29952 → D-fructose 6-phosphate in the cytoplasm. mannose-6-phosphate isomerase (No1), encoded by PMI40 [YER003C].
- D-erythrose 4-phosphate + D-fructose 6-phosphate → pmet_r_1048_REV in the cytoplasm. transaldolase (reversible) (arm), encoded by NQM1 [YGR043C] or TAL1 [YLR354C]. Closed in the default model.
- 1.213e-05 holo_prot_P53228 + pmet_r_1048_REV → glyceraldehyde 3-phosphate + sedoheptulose 7-phosphate in the cytoplasm. transaldolase (reversible) (No1), encoded by NQM1 [YGR043C].
- dihydroxyacetone phosphate + glyceraldehyde 3-phosphate + 8.547e-06 holo_prot_P14540 → D-fructose 1,6-bisphosphate in the cytoplasm. fructose-bisphosphate aldolase (reversible) (No1), encoded by FBA1 [YKL060C].
- D-fructose 1,6-bisphosphate + 8.547e-06 holo_prot_P14540 → dihydroxyacetone phosphate + glyceraldehyde 3-phosphate in the cytoplasm. fructose-bisphosphate aldolase (No1), encoded by FBA1 [YKL060C].
- dihydroxyacetone phosphate + 3.2067e-08 holo_prot_P00942 → glyceraldehyde 3-phosphate in the cytoplasm. triose-phosphate isomerase (No1), encoded by TPI1 [YDR050C].
- glyceraldehyde 3-phosphate + sedoheptulose 7-phosphate → pmet_r_1049_REV in the cytoplasm. transketolase 1 (reversible) (arm), encoded by TKL2 [YBR117C] or TKL1 [YPR074C].
- 4.0258e-06 holo_prot_P33315 + pmet_r_1049_REV → D-xylulose 5-phosphate + ribose-5-phosphate in the cytoplasm. transketolase 1 (reversible) (No1), encoded by TKL2 [YBR117C].
- D-xylulose 5-phosphate + ribose-5-phosphate → pmet_r_1049 in the cytoplasm. transketolase 1 (arm), encoded by TKL2 [YBR117C] or TKL1 [YPR074C].
- 4.0258e-06 holo_prot_P33315 + pmet_r_1049 → glyceraldehyde 3-phosphate + sedoheptulose 7-phosphate in the cytoplasm. transketolase 1 (No1), encoded by TKL2 [YBR117C].
- D-fructose 6-phosphate + glyceraldehyde 3-phosphate → pmet_r_1050_REV in the cytoplasm. transketolase 2 (reversible) (arm), encoded by TKL2 [YBR117C] or TKL1 [YPR074C].
- 4.0258e-06 holo_prot_P33315 + pmet_r_1050_REV → D-erythrose 4-phosphate + D-xylulose 5-phosphate in the cytoplasm. transketolase 2 (reversible) (No1), encoded by TKL2 [YBR117C].
- D-erythrose 4-phosphate + dihydroxyacetone phosphate → sedoheptulose 1,7-bisphosphate in the cytoplasm. sedoheptulose 1,7-bisphosphate D-glyceraldehyde-3-phosphate-lyase (reversible) (No1), encoded by FBA1 [YKL060C].
- sedoheptulose 1,7-bisphosphate → D-erythrose 4-phosphate + dihydroxyacetone phosphate in the cytoplasm. sedoheptulose 1,7-bisphosphate D-glyceraldehyde-3-phosphate-lyase (No1), encoded by FBA1 [YKL060C].
- D-glyceraldehyde + dihydroxyacetone phosphate → D-fructose 1-phosphate in the cytoplasm. D-fructose 1-phosphate D-glyceraldehyde-3-phosphate-lyase (reversible) (No1), encoded by FBA1 [YKL060C].
- D-fructose 1-phosphate → D-glyceraldehyde + dihydroxyacetone phosphate in the cytoplasm. D-fructose 1-phosphate D-glyceraldehyde-3-phosphate-lyase (No1), encoded by FBA1 [YKL060C].
- sedoheptulose 1,7-bisphosphate + 6.6138e-05 holo_prot_P36136 → phosphate + sedoheptulose 7-phosphate in the cytoplasm. sedoheptulose bisphosphatase (No1), encoded by SHB17 [YKR043C].
- ATP + sedoheptulose 7-phosphate → pmet_r_0887 in the cytoplasm. phosphofructokinase (s7p) (arm), encoded by PFK2 [YMR205C] or (PFK1 [YGR240C] and PFK2 [YMR205C]).
- 7.7809e-07 holo_prot_P16862 + pmet_r_0887 → ADP + H+ + sedoheptulose 1,7-bisphosphate in the cytoplasm. phosphofructokinase (s7p) (No1), encoded by PFK2 [YMR205C].
- 4.3268e-07 holo_prot_P16861 + 4.3268e-07 holo_prot_P16862 + pmet_r_0887 → ADP + H+ + sedoheptulose 1,7-bisphosphate in the cytoplasm. phosphofructokinase (s7p) (No2), encoded by PFK1 [YGR240C] and PFK2 [YMR205C].
- D-xylulose 5-phosphate + 2.4474e-06 holo_prot_P46969 → D-ribulose 5-phosphate in the cytoplasm. ribulose 5-phosphate 3-epimerase (reversible) (No1), encoded by RPE1 [YJL121C].
- D-ribulose 5-phosphate + 2.4474e-06 holo_prot_P46969 → D-xylulose 5-phosphate in the cytoplasm. ribulose 5-phosphate 3-epimerase (No1), encoded by RPE1 [YJL121C].
- 4.0258e-06 holo_prot_P23254 + pmet_r_1050_REV → D-erythrose 4-phosphate + D-xylulose 5-phosphate in the cytoplasm. transketolase 2 (reversible) (No2), encoded by TKL1 [YPR074C].
- glyceraldehyde 3-phosphate + 3.2067e-08 holo_prot_P00942 → dihydroxyacetone phosphate in the cytoplasm. triose-phosphate isomerase (reversible) (No1), encoded by TPI1 [YDR050C].
- 4.0258e-06 holo_prot_P23254 + pmet_r_1049 → glyceraldehyde 3-phosphate + sedoheptulose 7-phosphate in the cytoplasm. transketolase 1 (No2), encoded by TKL1 [YPR074C].
- ribose-5-phosphate → pmet_r_0907_REV in the cytoplasm. phosphopentomutase (reversible) (arm), encoded by PGM1 [YKL127W] or PGM2 [YMR105C] or PRM15 [YMR278W].
- 1.292e-06 holo_prot_P33401 + pmet_r_0907_REV → alpha-D-ribose 1-phosphate(2-) in the cytoplasm. phosphopentomutase (reversible) (No1), encoded by PGM1 [YKL127W].
- alpha-D-ribose 1-phosphate(2-) → pmet_r_0907 in the cytoplasm. phosphopentomutase (arm), encoded by PGM1 [YKL127W] or PGM2 [YMR105C] or PRM15 [YMR278W].
- 1.292e-06 holo_prot_P33401 + pmet_r_0907 → ribose-5-phosphate in the cytoplasm. phosphopentomutase (No1), encoded by PGM1 [YKL127W].
- ribose-5-phosphate + 2.8935e-05 holo_prot_Q12189 → D-ribulose 5-phosphate in the cytoplasm. ribose-5-phosphate isomerase (reversible) (No1), encoded by RKI1 [YOR095C].
- 1.292e-06 holo_prot_P37012 + pmet_r_0907 → ribose-5-phosphate in the cytoplasm. phosphopentomutase (No2), encoded by PGM2 [YMR105C].
- 1.6057e-06 holo_prot_Q03262 + pmet_r_0907 → ribose-5-phosphate in the cytoplasm. phosphopentomutase (No3), encoded by PRM15 [YMR278W].
- 1.292e-06 holo_prot_P37012 + pmet_r_0907_REV → alpha-D-ribose 1-phosphate(2-) in the cytoplasm. phosphopentomutase (reversible) (No2), encoded by PGM2 [YMR105C].
- 1.6057e-06 holo_prot_Q03262 + pmet_r_0907_REV → alpha-D-ribose 1-phosphate(2-) in the cytoplasm. phosphopentomutase (reversible) (No3), encoded by PRM15 [YMR278W].
- 4.0258e-06 holo_prot_P23254 + pmet_r_1049_REV → D-xylulose 5-phosphate + ribose-5-phosphate in the cytoplasm. transketolase 1 (reversible) (No2), encoded by TKL1 [YPR074C].
- 3.7037e-06 holo_prot_P15019 + pmet_r_1048_REV → glyceraldehyde 3-phosphate + sedoheptulose 7-phosphate in the cytoplasm. transaldolase (reversible) (No2), encoded by TAL1 [YLR354C].
- D-mannose 6-phosphate + 0.0003367 holo_prot_P07283 → D-mannose 1-phosphate in the cytoplasm. phosphomannomutase (reversible) (No1), encoded by SEC53 [YFL045C].
- D-mannose 1-phosphate + 6.3131e-05 holo_prot_P07283 → D-mannose 6-phosphate in the cytoplasm. phosphomannomutase (No1), encoded by SEC53 [YFL045C].
- D-glucose 6-phosphate + 0.00092593 holo_prot_P11986 → 1D-myo-inositol 1-phosphate in the cytoplasm. myo-inositol-1-phosphate synthase (No1), encoded by INO1 [YJL153C].
- D-glucose 6-phosphate → pmet_r_0888 in the cytoplasm. phosphoglucomutase (arm), encoded by PGM2 [YMR105C] or PGM1 [YKL127W].
- 1.292e-06 holo_prot_P37012 + pmet_r_0888 → D-glucose 1-phosphate in the cytoplasm. phosphoglucomutase (No1), encoded by PGM2 [YMR105C].
- D-glucose 1-phosphate + H+ + UTP → pmet_r_1084 in the cytoplasm. UTP-glucose-1-phosphate uridylyltransferase (arm), encoded by YHL012W or UGP1 [YKL035W].
- 2.9728e-06 holo_prot_P38709 + pmet_r_1084 → diphosphate + UDP-D-glucose in the cytoplasm. UTP-glucose-1-phosphate uridylyltransferase (No1), encoded by YHL012W.
- UDP-D-glucose + 6.8083e-06 holo_prot_P04397 → UDP-D-galactose in the cytoplasm. UDPglucose 4-epimerase (No1), encoded by GAL10 [YBR019C].
- UDP-D-galactose + 6.8083e-06 holo_prot_P04397 → UDP-D-glucose in the cytoplasm. UDPglucose 4-epimerase (reversible) (No1), encoded by GAL10 [YBR019C].
- diphosphate + UDP-D-glucose → pmet_r_1084_REV in the cytoplasm. UTP-glucose-1-phosphate uridylyltransferase (reversible) (arm), encoded by YHL012W or UGP1 [YKL035W].
- 4.3745e-05 holo_prot_P38709 + pmet_r_1084_REV → D-glucose 1-phosphate + H+ + UTP in the cytoplasm. UTP-glucose-1-phosphate uridylyltransferase (reversible) (No1), encoded by YHL012W.
- D-glucose 1-phosphate → pmet_r_0888_REV in the cytoplasm. phosphoglucomutase (reversible) (arm), encoded by PGM2 [YMR105C] or PGM1 [YKL127W].
- 1.292e-06 holo_prot_P37012 + pmet_r_0888_REV → D-glucose 6-phosphate in the cytoplasm. phosphoglucomutase (reversible) (No1), encoded by PGM2 [YMR105C].
- 1.292e-06 holo_prot_P33401 + pmet_r_0888_REV → D-glucose 6-phosphate in the cytoplasm. phosphoglucomutase (reversible) (No2), encoded by PGM1 [YKL127W].
- (R)-mevalonate + UTP + 1.2684e-05 holo_prot_P07277 → (R)-5-phosphomevalonic acid + H+ + UDP in the cytoplasm. mevalonate kinase (UTP) (No1), encoded by ERG12 [YMR208W].
- H+ + N-acetyl-alpha-D-glucosamine 1-phosphate + UTP + 7.8691e-05 holo_prot_P43123 → diphosphate + UDP-N-acetyl-alpha-D-glucosamine in the cytoplasm. UDP-N-acetylglucosamine diphosphorylase (No1), encoded by QRI1 [YDL103C].
- diphosphate + UDP-N-acetyl-alpha-D-glucosamine + 3.3069e-05 holo_prot_P43123 → H+ + N-acetyl-alpha-D-glucosamine 1-phosphate + UTP in the cytoplasm. UDP-N-acetylglucosamine diphosphorylase (reversible) (No1), encoded by QRI1 [YDL103C].
- N-acetyl-alpha-D-glucosamine 1-phosphate + 9.4482e-05 holo_prot_P38628 → N-acetyl-D-glucosamine 6-phosphate in the cytoplasm. phosphoacetylglucosamine mutase (reversible) (No1), encoded by PCM1 [YEL058W].
- N-acetyl-D-glucosamine 6-phosphate + 9.4482e-05 holo_prot_P38628 → N-acetyl-alpha-D-glucosamine 1-phosphate in the cytoplasm. phosphoacetylglucosamine mutase (No1), encoded by PCM1 [YEL058W].
- 1.0288e-05 holo_prot_P32861 + pmet_r_1084_REV → D-glucose 1-phosphate + H+ + UTP in the cytoplasm. UTP-glucose-1-phosphate uridylyltransferase (reversible) (No2), encoded by UGP1 [YKL035W].
- 1.0288e-05 holo_prot_P32861 + pmet_r_1084 → diphosphate + UDP-D-glucose in the cytoplasm. UTP-glucose-1-phosphate uridylyltransferase (No2), encoded by UGP1 [YKL035W].
- 1.292e-06 holo_prot_P33401 + pmet_r_0888 → D-glucose 1-phosphate in the cytoplasm. phosphoglucomutase (No2), encoded by PGM1 [YKL127W].
- 4.3268e-07 holo_prot_P16861 + 4.3268e-07 holo_prot_P16862 + pmet_r_0886 → ADP + D-fructose 1,6-bisphosphate + H+ in the cytoplasm. phosphofructokinase (No2), encoded by PFK1 [YGR240C] and PFK2 [YMR205C].
- 4.0258e-06 holo_prot_P23254 + pmet_r_1050 → D-fructose 6-phosphate + glyceraldehyde 3-phosphate in the cytoplasm. transketolase 2 (No2), encoded by TKL1 [YPR074C].
- 7.8027e-06 holo_prot_P15019 + pmet_r_1048 → D-erythrose 4-phosphate + D-fructose 6-phosphate in the cytoplasm. transaldolase (No2), encoded by TAL1 [YLR354C].
- 9.57854e-06 holo_prot_P00360 + pmet_r_0486_REV → glyceraldehyde 3-phosphate + NAD + phosphate in the cytoplasm. glyceraldehyde-3-phosphate dehydrogenase (reversible) (No2), encoded by TDH1 [YJL052W].
- 1.66334e-05 holo_prot_P00358 + pmet_r_0486_REV → glyceraldehyde 3-phosphate + NAD + phosphate in the cytoplasm. glyceraldehyde-3-phosphate dehydrogenase (reversible) (No3), encoded by TDH2 [YJR009C].
- 4.8225e-07 holo_prot_P00950 + pmet_r_0893_REV → 3-phosphonato-D-glycerate(3-) in the cytoplasm. phosphoglycerate mutase (reversible) (No2), encoded by GPM1 [YKL152C].
- 1.20773e-06 holo_prot_P00924 + pmet_r_0366_REV → 2-phospho-D-glyceric acid in the cytoplasm. enolase (reversible) (No2), encoded by ENO1 [YGR254W].
- 3.9124e-06 holo_prot_P00925 + pmet_r_0366_REV → 2-phospho-D-glyceric acid in the cytoplasm. enolase (reversible) (No3), encoded by ENO2 [YHR174W].
- 8.1531e-06 holo_prot_P42222 + pmet_r_0366_REV → 2-phospho-D-glyceric acid in the cytoplasm. enolase (reversible) (No4), encoded by ERR3 [YMR323W].
- 8.1531e-06 holo_prot_P0CX10 + pmet_r_0366_REV → 2-phospho-D-glyceric acid in the cytoplasm. enolase (reversible) (No5), encoded by ERR1 [YOR393W].
- H+ + NADH + oxaloacetate + 3.2413e-08 holo_prot_P22133 → (S)-malate + NAD in the cytoplasm. malate dehydrogenase, cytoplasmic (reversible) (No1), encoded by MDH2 [YOL126C].
- (S)-malate + 2.6838e-07 holo_prot_P08417 → fumarate + H2O in the cytoplasm. fumarase, cytoplasmic (reversible) (No1), encoded by FUM1 [YPL262W].
- AMP + fumarate + 9.5785e-05 holo_prot_Q05911 → adenylo-succinate in the cytoplasm. adenylosuccinate lyase (reversible) (No1), encoded by ADE13 [YLR359W].
- adenylo-succinate + 3.7037e-05 holo_prot_Q05911 → AMP + fumarate in the cytoplasm. adenylosuccinate lyase (No1), encoded by ADE13 [YLR359W].
- fumarate + L-arginine + 9.4805e-08 holo_prot_P04076 → (N(omega)-L-arginino)succinic acid in the cytoplasm. argininosuccinate lyase (reversible) (No1), encoded by ARG4 [YHR018C].
- (N(omega)-L-arginino)succinic acid + AMP + diphosphate + H+ + 1.6101e-05 holo_prot_P22768 → ATP + L-aspartate + L-citrulline in the cytoplasm. argininosuccinate synthase (reversible) (No1), encoded by ARG1 [YOL058W].
- ATP + L-aspartate + 1.2237e-06 holo_prot_P10869 → 4-phospho-L-aspartate + ADP in the cytoplasm. aspartate kinase (No1), encoded by HOM3 [YER052C].
- 4-phospho-L-aspartate + H+ + NADPH + 1.4635e-06 holo_prot_P13663 → L-aspartate 4-semialdehyde + NADP(+) + phosphate in the cytoplasm. aspartate-semialdehyde dehydrogenase (No1), encoded by HOM2 [YDR158W].
- H+ + L-aspartate 4-semialdehyde + NADH + 1.2302e-05 holo_prot_P31116 → L-homoserine + NAD in the cytoplasm. homoserine dehydrogenase (NADH) (No1), encoded by HOM6 [YJR139C].
- acetyl-CoA + L-homoserine + 2.8935e-05 holo_prot_P08465 → CoA + O-acetyl-L-homoserine in the cytoplasm. homoserine O-trans-acetylase (No1), encoded by MET2 [YNL277W].
- methanethiol + O-acetyl-L-homoserine + 1.1574e-06 holo_prot_P06106 → acetate + H+ + L-methionine in the cytoplasm. O-acetylhomoserine (thiol)-lyase (No1), encoded by MET17 [YLR303W].
- hydrogen sulfide + O-acetyl-L-homoserine + 2.3148e-05 holo_prot_P06106 → acetate + H+ + L-homocysteine in the cytoplasm. O-acetylhomoserine (thiol)-lyase (No1), encoded by MET17 [YLR303W].
- H+ + L-aspartate 4-semialdehyde + NADPH + 1.2302e-05 holo_prot_P31116 → L-homoserine + NADP(+) in the cytoplasm. homoserine dehydrogenase (NADP) (No1), encoded by HOM6 [YJR139C].
- ATP + L-aspartate + phosphoribosyl-carboxy-aminoimidazole + 3.5879e-06 holo_prot_P27616 → 5'-phosphoribosyl-4-(N-succinocarboxamide)-5-aminoimidazole + ADP + H+ + phosphate in the cytoplasm. phosphoribosyl amino imidazolesuccinocarbozamide synthetase (No1), encoded by ADE1 [YAR015W].
- 5'-phosphoribosyl-4-(N-succinocarboxamide)-5-aminoimidazole + 3.7037e-05 holo_prot_Q05911 → AICAR + fumarate in the cytoplasm. adenylosuccinate lyase (AICAR) (No1), encoded by ADE13 [YLR359W].
- H2O + L-arginine + 0.0010288 holo_prot_P00812 → ornithine + urea in the cytoplasm. arginase (No1), encoded by CAR1 [YPL111W].
- carbamoyl phosphate + ornithine + 3.3875e-06 holo_prot_P05150 → H+ + L-citrulline + phosphate in the cytoplasm. ornithine carbamoyltransferase (No1), encoded by ARG3 [YJL088W].
- H+ + ornithine + 6.6138e-05 holo_prot_P08432 → CO2 + putrescine in the cytoplasm. ornithine decarboxylase (No1), encoded by SPE1 [YKL184W].
- 2.3641e-06 holo_prot_Q12458 + pmet_r_0168 → 2-methylbutanol + NADP(+) in the cytoplasm. aldehyde dehydrogenase (2-methylbutanol, NADP) (No2), encoded by YPR1 [YDR368W].
- 3.0864e-07 holo_prot_Q04894 + pmet_r_0168 → 2-methylbutanol + NADP(+) in the cytoplasm. aldehyde dehydrogenase (2-methylbutanol, NADP) (No3), encoded by ADH6 [YMR318C].
- 4.4803e-06 holo_prot_P26263 + pmet_r_0064 → 2-methylbutanal + CO2 in the cytoplasm. 3-methyl-2-oxopentanoate decarboxylase (No2), encoded by PDC6 [YGR087C].
- 4.4803e-06 holo_prot_P06169 + pmet_r_0064 → 2-methylbutanal + CO2 in the cytoplasm. 3-methyl-2-oxopentanoate decarboxylase (No3), encoded by PDC1 [YLR044C].
- 4.4803e-06 holo_prot_P16467 + pmet_r_0064 → 2-methylbutanal + CO2 in the cytoplasm. 3-methyl-2-oxopentanoate decarboxylase (No4), encoded by PDC5 [YLR134W].
- ATP + H+ + L-2-aminoadipate + NADPH + 6.6613e-06 holo_prot_P07702 + 6.6613e-06 holo_prot_P50113 → AMP + diphosphate + L-allysine + NADP(+) in the cytoplasm. L-aminoadipate-semialdehyde dehydrogenase (NADPH) (No1), encoded by LYS2 [YBR115C] and LYS5 [YGL154C].
- 2.3148e-07 holo_prot_P53090 + pmet_r_0018 → 2-oxoglutarate + L-2-aminoadipate in the cytoplasm. 2-aminoadipate transaminase (No2), encoded by ARO8 [YGL202W].
- 1.8038e-07 holo_prot_P47039 + pmet_r_0018 → 2-oxoglutarate + L-2-aminoadipate in the cytoplasm. 2-aminoadipate transaminase (No3), encoded by BNA3 [YJL060W].
- 3-phospho-serine + H2O + 3.4549e-07 holo_prot_P42941 → L-serine + phosphate in the cytoplasm. phosphoserine phosphatase (L-serine) (No1), encoded by SER2 [YGR208W].
- 8.9318e-07 holo_prot_P40510 + pmet_r_0891 → 3-phospho-hydroxypyruvate + H+ + NADH in the cytoplasm. phosphoglycerate dehydrogenase (No2), encoded by SER33 [YIL074C].
- 9.57854e-06 holo_prot_P00360 + pmet_r_0486 → 1,3-bisphospho-D-glycerate + H+ + NADH in the cytoplasm. glyceraldehyde-3-phosphate dehydrogenase (No2), encoded by TDH1 [YJL052W].
- 1.66334e-05 holo_prot_P00358 + pmet_r_0486 → 1,3-bisphospho-D-glycerate + H+ + NADH in the cytoplasm. glyceraldehyde-3-phosphate dehydrogenase (No3), encoded by TDH2 [YJR009C].
- H2O + L-glutamine + PRPP + 4.99481e-06 holo_prot_P04046 → 5-phosphoribosylamine + diphosphate + L-glutamate in the cytoplasm. phosphoribosylpyrophosphate amidotransferase (No1), encoded by ADE4 [YMR300C].
- 0.00042088 holo_prot_P32895 + 0.00042088 holo_prot_P38689 + pmet_r_0916 → AMP + H+ + PRPP in the cytoplasm. phosphoribosylpyrophosphate synthetase (No2), encoded by PRS1 [YKL181W] and PRS3 [YHL011C].
- 0.00042088 holo_prot_P32895 + 0.00042088 holo_prot_P38063 + pmet_r_0916 → AMP + H+ + PRPP in the cytoplasm. phosphoribosylpyrophosphate synthetase (No3), encoded by PRS1 [YKL181W] and PRS4 [YBL068W].
- 0.00042088 holo_prot_P38620 + 0.00042088 holo_prot_Q12265 + pmet_r_0916 → AMP + H+ + PRPP in the cytoplasm. phosphoribosylpyrophosphate synthetase (No4), encoded by PRS2 [YER099C] and PRS5 [YOL061W].
- 0.00042088 holo_prot_P38063 + 0.00042088 holo_prot_Q12265 + pmet_r_0916 → AMP + H+ + PRPP in the cytoplasm. phosphoribosylpyrophosphate synthetase (No5), encoded by PRS4 [YBL068W] and PRS5 [YOL061W].
- 7.6313e-06 holo_prot_P38720 + pmet_r_0889 → CO2 + D-ribulose 5-phosphate + NADPH in the cytoplasm. phosphogluconate dehydrogenase (No2), encoded by GND1 [YHR183W].
- 2.7778e-05 holo_prot_P38858 + pmet_r_0091 → 6-phospho-D-gluconate + H+ in the cytoplasm. 6-phosphogluconolactonase (No2), encoded by SOL3 [YHR163W].
- S-adenosyl-L-methionine + zymosterol + 0.025253 holo_prot_P25087 → fecosterol + H+ + S-adenosyl-L-homocysteine in the cytoplasm. S-adenosyl-methionine delta-24-sterol-c-methyltransferase (No1), encoded by ERG6 [YML008C].
- fecosterol + 1.6633e-08 holo_prot_P32352 → episterol in the cytoplasm. C-8 sterol isomerase (No1), encoded by ERG2 [YMR202W].
- episterol + H+ + NADPH + oxygen + 0.018519 holo_prot_P32353 → ergosta-5,7,24(28)-trien-3beta-ol + 2 H2O + NADP(+) in the cytoplasm. C-5 sterol desaturase (No1), encoded by ERG3 [YLR056W].
- ergosta-5,7,24(28)-trien-3beta-ol + H+ + NADPH + oxygen + 0.018519 holo_prot_P54781 → ergosta-5,7,22,24(28)-tetraen-3beta-ol + 2 H2O + NADP(+) in the cytoplasm. C-22 sterol desaturase (NADP) (No1), encoded by ERG5 [YMR015C].
- isopentenyl diphosphate + 9.2902e-09 holo_prot_P15496 → prenyl diphosphate(3-) in the cytoplasm. isopentenyl-diphosphate D-isomerase (No1), encoded by IDI1 [YPL117C].
- prenyl diphosphate(3-) + 0.0045849 holo_prot_P15496 → isopentenyl diphosphate in the cytoplasm. isopentenyl-diphosphate D-isomerase (reversible) (No1), encoded by IDI1 [YPL117C].
- (R)-mevalonate + CTP + 1.2684e-05 holo_prot_P07277 → (R)-5-phosphomevalonic acid + CDP + H+ in the cytoplasm. mevalonate kinase (ctp) (No1), encoded by ERG12 [YMR208W].
- ATP + CDP + 1.0522e-06 holo_prot_P36010 → ADP + CTP in the cytoplasm. nucleoside diphosphate kinase (No1), encoded by YNK1 [YKL067W].
- (R)-mevalonate + GTP + 1.2684e-05 holo_prot_P07277 → (R)-5-phosphomevalonic acid + GDP + H+ in the cytoplasm. mevalonate kinase (gtp) (No1), encoded by ERG12 [YMR208W].
- 6.00603e-06 holo_prot_P12683 + pmet_r_0558 → (R)-mevalonate + CoA + 2 NADP(+) in the cytoplasm. hydroxymethylglutaryl CoA reductase (No2), encoded by HMG1 [YML075C].
- acetoacetyl-CoA + CoA + 5.5556e-11 holo_prot_P41338 → 2 acetyl-CoA in the cytoplasm. acetyl-CoA C-acetyltransferase (reversible) (No1), encoded by ERG10 [YPL028W].
- 4.4516e-06 holo_prot_P52910 + pmet_r_0112 → acetyl-CoA + AMP + diphosphate in the cytoplasm. acetyl-CoA synthetase (No2), encoded by ACS2 [YLR153C].
- 3.0864e-07 holo_prot_Q04894 + pmet_r_0181 → isoamylol + NADP(+) in the cytoplasm. aldehyde dehydrogenase (isoamyl alcohol, NADP) (No2), encoded by ADH6 [YMR318C].
- (2S)-2-isopropyl-3-oxosuccinate + H+ + 2.2474e-07 holo_prot_P38891 → 4-methyl-2-oxopentanoate + CO2 in the mitochondrion. 2-oxo-4-methyl-3-carboxypentanoate decarboxylation (No1), encoded by BAT1 [YHR208W].
- 4-methyl-2-oxopentanoate + L-glutamate + 2.584e-07 holo_prot_P38891 → 2-oxoglutarate + L-leucine in the mitochondrion. leucine transaminase (reversible) (No1), encoded by BAT1 [YHR208W].
- 2-oxoglutarate + L-isoleucine + 2.584e-07 holo_prot_P38891 → (S)-3-methyl-2-oxopentanoate + L-glutamate in the mitochondrion. isoleucine transaminase (No1), encoded by BAT1 [YHR208W].
- (S)-3-methyl-2-oxopentanoate + L-glutamate + 2.584e-07 holo_prot_P38891 → 2-oxoglutarate + L-isoleucine in the mitochondrion. isoleucine transaminase (reversible) (No1), encoded by BAT1 [YHR208W].
- 2-oxoglutarate + erythro-4-hydroxy-L-glutamic acid + 8.6266e-07 holo_prot_Q01802 → 4-hydroxy-2-oxoglutarate + L-glutamate in the mitochondrion. L-erythro-4-hydroxyglutamate:2-oxoglutarate aminotransferase (No1), encoded by AAT1 [YKL106W].
- 2-acetamido-5-oxopentanoate + L-glutamate + 0.00017921 holo_prot_P18544 → 2-oxoglutarate + N(2)-acetyl-L-ornithine in the mitochondrion. acteylornithine transaminase (No1), encoded by ARG8 [YOL140W].
- 2-oxoglutarate + L-leucine + 3.0933e-07 holo_prot_P38891 → 4-methyl-2-oxopentanoate + L-glutamate in the mitochondrion. leucine transaminase (No1), encoded by BAT1 [YHR208W].
- L-glutamate + oxaloacetate + 4.8393e-07 holo_prot_Q01802 → 2-oxoglutarate + L-aspartate in the mitochondrion. aspartate transaminase (No1), encoded by AAT1 [YKL106W].
- 2-oxoglutarate + H+ + lipoamide + 4.996e-06 holo_prot_P19262 + 4.996e-06 holo_prot_P09624 + 4.996e-06 holo_prot_P20967 → CO2 + S(8)-succinyldihydrolipoamide in the mitochondrion. oxoglutarate dehydrogenase (lipoamide) (No1), encoded by KGD2 [YDR148C] and LPD1 [YFL018C] and KGD1 [YIL125W].
- CoA + S(8)-succinyldihydrolipoamide + 4.996e-06 holo_prot_P19262 + 4.996e-06 holo_prot_P09624 + 4.996e-06 holo_prot_P20967 → dihydrolipoamide + succinyl-CoA in the mitochondrion. oxoglutarate dehydrogenase (dihydrolipoamide S-succinyltransferase) (No1), encoded by KGD2 [YDR148C] and LPD1 [YFL018C] and KGD1 [YIL125W].
- dihydrolipoamide + NAD → pmet_r_0505 in the mitochondrion. glycine-cleavage complex (lipoamide) (arm), encoded by (GCV3 [YAL044C] and GCV1 [YDR019C] and LPD1 [YFL018C] and GCV2 [YMR189W]) or (KGD2 [YDR148C] and LPD1 [YFL018C] and KGD1 [YIL125W]).
- 3.0899e-07 holo_prot_P39726 + 3.0899e-07 holo_prot_P09624 + 3.0899e-07 holo_prot_P48015 + 3.0899e-07 holo_prot_P49095 + pmet_r_0505 → H+ + lipoamide + NADH in the mitochondrion. glycine-cleavage complex (lipoamide) (No1), encoded by GCV3 [YAL044C] and GCV1 [YDR019C] and LPD1 [YFL018C] and GCV2 [YMR189W].
- H+ + L-glycine + lipoamide + 4.2801e-07 holo_prot_P39726 + 4.2801e-07 holo_prot_P09624 + 4.2801e-07 holo_prot_P48015 + 4.2801e-07 holo_prot_P49095 → CO2 + S(8)-aminomethyldihydrolipoamide in the mitochondrion. glycine-cleavage complex (lipoamide) (No1), encoded by GCV3 [YAL044C] and GCV1 [YDR019C] and LPD1 [YFL018C] and GCV2 [YMR189W].
- S(8)-aminomethyldihydrolipoamide + THF + 1.6898e-07 holo_prot_P39726 + 1.6898e-07 holo_prot_P09624 + 1.6898e-07 holo_prot_P48015 + 1.6898e-07 holo_prot_P49095 → 5,10-methylenetetrahydrofolate + ammonium + dihydrolipoamide in the mitochondrion. glycine-cleavage system (lipoamide) (No1), encoded by GCV3 [YAL044C] and GCV1 [YDR019C] and LPD1 [YFL018C] and GCV2 [YMR189W].
- 5,10-methylenetetrahydrofolate + H2O + L-glycine + 1.7581e-05 holo_prot_P37292 → L-serine + THF in the mitochondrion. glycine hydroxymethyltransferase (reversible) (No1), encoded by SHM1 [YBR263W].
- L-serine + THF + 1.8519e-05 holo_prot_P37292 → 5,10-methylenetetrahydrofolate + H2O + L-glycine in the mitochondrion. glycine hydroxymethyltransferase (No1), encoded by SHM1 [YBR263W].
- L-glycine + NAD + THF + 1.6898e-07 holo_prot_P39726 + 1.6898e-07 holo_prot_P09624 + 1.6898e-07 holo_prot_P48015 + 1.6898e-07 holo_prot_P49095 → 5,10-methylenetetrahydrofolate + ammonium + CO2 + NADH in the mitochondrion. glycine cleavage system (No1), encoded by GCV3 [YAL044C] and GCV1 [YDR019C] and LPD1 [YFL018C] and GCV2 [YMR189W].
- H+ + L-glycine + lipoylprotein + 1.6898e-07 holo_prot_P39726 + 1.6898e-07 holo_prot_P09624 + 1.6898e-07 holo_prot_P48015 + 1.6898e-07 holo_prot_P49095 → CO2 + S(8)-aminomethyldihydrolipoylprotein in the mitochondrion. glycine-cleavage complex (lipoylprotein) (No1), encoded by GCV3 [YAL044C] and GCV1 [YDR019C] and LPD1 [YFL018C] and GCV2 [YMR189W].
- S(8)-aminomethyldihydrolipoylprotein + THF + 1.6898e-07 holo_prot_P39726 + 1.6898e-07 holo_prot_P09624 + 1.6898e-07 holo_prot_P48015 + 1.6898e-07 holo_prot_P49095 → 5,10-methylenetetrahydrofolate + ammonium + dihydrolipoylprotein in the mitochondrion. glycine-cleavage complex (lipoylprotein) (No1), encoded by GCV3 [YAL044C] and GCV1 [YDR019C] and LPD1 [YFL018C] and GCV2 [YMR189W].
- dihydrolipoylprotein + NAD + 1.6898e-07 holo_prot_P39726 + 1.6898e-07 holo_prot_P09624 + 1.6898e-07 holo_prot_P48015 + 1.6898e-07 holo_prot_P49095 → H+ + lipoylprotein + NADH in the mitochondrion. glycine-cleavage complex (lipoylprotein) (No1), encoded by GCV3 [YAL044C] and GCV1 [YDR019C] and LPD1 [YFL018C] and GCV2 [YMR189W].
- 9.992e-06 holo_prot_P19262 + 9.992e-06 holo_prot_P09624 + 9.992e-06 holo_prot_P20967 + pmet_r_0505 → H+ + lipoamide + NADH in the mitochondrion. glycine-cleavage complex (lipoamide) (No2), encoded by KGD2 [YDR148C] and LPD1 [YFL018C] and KGD1 [YIL125W].
- ADP + phosphate + succinyl-CoA + 1.382e-06 holo_prot_P53312 + 1.382e-06 holo_prot_P53598 → ATP + CoA + succinate in the mitochondrion. succinate-CoA ligase (ADP-forming) (No1), encoded by LSC2 [YGR244C] and LSC1 [YOR142W].
- succinate [mitochondrion] + ubiquinone-6 [mitochondrial membrane] → pmet_r_1021 [mitochondrion]. succinate dehydrogenase (ubiquinone-6) (arm), encoded by (SDH4 [YDR178W] and SDH9 [YJL045W] and SDH3 [YKL141W] and SDH2 [YLL041C]) or (SDH4 [YDR178W] and SDH3 [YKL141W] and SDH1 [YKL148C] and SDH2 [YLL041C]) or (SHH4 [YLR164W] and SDH9 [YJL045W] and SDH3 [YKL141W] and SDH2 [YLL041C]).
- 1.6633e-06 holo_prot_P21801 [mitochondrial membrane] + 1.6633e-06 holo_prot_P33421 [mitochondrial membrane] + 1.6633e-06 holo_prot_P37298 [mitochondrial membrane] + 1.6633e-06 holo_prot_P47052 [mitochondrial membrane] + pmet_r_1021 [mitochondrion] → fumarate [mitochondrion] + ubiquinol-6 [mitochondrial membrane]. succinate dehydrogenase (ubiquinone-6) (No1), encoded by SDH4 [YDR178W] and SDH9 [YJL045W] and SDH3 [YKL141W] and SDH2 [YLL041C].
- fumarate + H2O + 2.6838e-07 holo_prot_P08417 → (S)-malate in the mitochondrion. fumarase (No1), encoded by FUM1 [YPL262W].
- (S)-malate + NAD + 1.4589e-06 holo_prot_P17505 → H+ + NADH + oxaloacetate in the mitochondrion. malate dehydrogenase (No1), encoded by MDH1 [YKL085W].
- H2O + oxaloacetate + propionyl-CoA + 1.9659e-06 holo_prot_P43635 → 2-methylcitrate + CoA + H+ in the mitochondrion. 2-methylcitrate synthase (No1), encoded by CIT3 [YPR001W].
- acetyl-CoA + H2O + oxaloacetate → pmet_r_0300 in the mitochondrion. citrate synthase (arm), encoded by CIT1 [YNR001C] or CIT3 [YPR001W].
- 1.9659e-06 holo_prot_P00890 + pmet_r_0300 → citrate + CoA + H+ in the mitochondrion. citrate synthase (No1), encoded by CIT1 [YNR001C].
- citrate + 1.9384e-06 holo_prot_P19414 → cis-aconitate + H2O in the mitochondrion. citrate to cis-aconitate(3-) (No1), encoded by ACO1 [YLR304C].
- cis-aconitate + H2O + 1.9384e-06 holo_prot_P19414 → isocitrate in the mitochondrion. cis-aconitate(3-) to isocitrate (No1), encoded by ACO1 [YLR304C].
- isocitrate + NAD + 9.2593e-06 holo_prot_P28241 + 9.2593e-06 holo_prot_P28834 → 2-oxoglutarate + CO2 + NADH in the mitochondrion. isocitrate dehydrogenase (NAD+) (No1), encoded by IDH1 [YNL037C] and IDH2 [YOR136W].
- 2-oxoglutarate + L-valine + 2.2474e-07 holo_prot_P38891 → 3-methyl-2-oxobutanoate + L-glutamate in the mitochondrion. valine transaminase, mitochondiral (No1), encoded by BAT1 [YHR208W].
- 3-methyl-2-oxobutanoate + L-glutamate + 2.584e-07 holo_prot_P38891 → 2-oxoglutarate + L-valine in the mitochondrion. valine transaminase, mitochondiral (reversible) (No1), encoded by BAT1 [YHR208W].
- 2-oxoglutarate + acetyl-CoA + H2O + 5.41161e-05 holo_prot_Q12122 → CoA + H+ + homocitrate in the mitochondrion. homocitrate synthase (No1), encoded by LYS21 [YDL131W].
- homocitrate + 0.00011111 holo_prot_P49367 → but-1-ene-1,2,4-tricarboxylic acid + H2O in the mitochondrion. 2-methylcitrate dehydratase (No1), encoded by LYS4 [YDR234W].
- but-1-ene-1,2,4-tricarboxylic acid + H2O → pmet_r_0542 in the mitochondrion. homoacontinate hydratase (arm), encoded by ACO2 [YJL200C] or LYS4 [YDR234W].
- 0.00037037 holo_prot_P39533 + pmet_r_0542 → homoisocitrate in the mitochondrion. homoacontinate hydratase (No1), encoded by ACO2 [YJL200C].
- homoisocitrate + NAD + 1.634e-05 holo_prot_P40495 → 2-oxoadipic acid + CO2 + H+ + NADH in the mitochondrion. homoisocitrate dehydrogenase (No1), encoded by LYS12 [YIL094C].
- homoisocitrate → pmet_r_0542_REV in the mitochondrion. homoacontinate hydratase (reversible) (arm), encoded by ACO2 [YJL200C] or LYS4 [YDR234W].
- 2.9551e-10 holo_prot_P39533 + pmet_r_0542_REV → but-1-ene-1,2,4-tricarboxylic acid + H2O in the mitochondrion. homoacontinate hydratase (reversible) (No1), encoded by ACO2 [YJL200C].